Pyrimidine salvage in Moorena producens PAL-8-15-08-1

Genome GCF_001767235.1 (Cyanobacteriota); 7 of 11 orthologous groups present.

- SsnA, Cytosine deaminase (COG0402; EC 3.5.4.1): BJP34_RS24805 (WP_070394652.1, 459 aa)
  cytosine + H2O + H(+) = uracil + NH4(+)
- Upp, Uracil phosphoribosyltransferase (COG0035; EC 2.4.2.9): BJP34_RS14855 (WP_070393008.1, 216 aa), BJP34_RS34050 (WP_229424506.1, 210 aa)
  UMP + diphosphate = 5-phospho-alpha-D-ribose 1-diphosphate + uracil
- PyrR, Uracil phosphoribosyltransferase (COG2065; EC 2.4.2.9): BJP34_RS11645 (WP_070392492.1, 181 aa)
  UMP + diphosphate = 5-phospho-alpha-D-ribose 1-diphosphate + uracil
- Udk, Uridine kinase (COG0572; EC 2.7.1.48): BJP34_RS14935 (WP_070393023.1, 336 aa)
  (1) uridine + ATP = UMP + ADP + H(+). (2) cytidine + ATP = CMP + ADP + H(+)
- NrdB, Ribonucleotide reductase beta subunit (COG0208; EC 1.17.4.1): BJP34_RS24490 (WP_229424009.1, 387 aa)
  a 2'-deoxyribonucleoside 5'-diphosphate + [thioredoxin]-disulfide + H2O = a ribonucleoside 5'-diphosphate + [thioredoxin]-dithiol
- NrdA, Ribonucleotide reductase alpha subunit (COG0209; EC 1.17.4.1): BJP34_RS24485 (WP_070394600.1, 753 aa)
  a 2'-deoxyribonucleoside 5'-diphosphate + [thioredoxin]-disulfide + H2O = a ribonucleoside 5'-diphosphate + [thioredoxin]-dithiol
- URH1, Pyrimidine-specific ribonucleoside hydrolase (COG1957; EC 3.2.2.8): BJP34_RS20030 (WP_229423943.1, 313 aa), BJP34_RS46465 (WP_202972104.1, 68 aa), BJP34_RS46470 (WP_202972105.1, 48 aa)
  a pyrimidine ribonucleoside + H2O = a pyrimidine nucleobase + D-ribose
Not found in this genome: Cdd (COG0295), DeoA (COG0213), Tdk (COG1435), Udp (COG2820)
